# Protein biosynthesis

Organism: Quercus lobata
Source: MapMan bin assignment (PLAZA 5.0)

Protein biosynthesis > ribosome biogenesis (336):
AAK6, ATNUG2, EDA25, EMB2762, IMP4, LOC115949619, LOC115950392, LOC115950639, LOC115950663, LOC115950680, LOC115950681, LOC115950706, LOC115951304, LOC115951326, LOC115951380, LOC115952231, LOC115952235, LOC115952255, LOC115953134, LOC115953342, LOC115953464, LOC115953510, LOC115953621, LOC115953832, LOC115953966,
LOC115953975, LOC115954057, LOC115954099, LOC115954136, LOC115954144, LOC115954229, LOC115954528, LOC115954667, LOC115955185, LOC115955799, LOC115955901, LOC115955990, LOC115956047, LOC115957323, LOC115957377, LOC115957403, LOC115957705, LOC115958006, LOC115958098, LOC115958128, LOC115958229, LOC115958613, LOC115959810, LOC115959811, LOC115960336,
LOC115960453, LOC115960472, LOC115960499, LOC115960550, LOC115960568, LOC115960687, LOC115960715, LOC115960805, LOC115960820, LOC115960821, LOC115960935, LOC115960993, LOC115961023, LOC115961033, LOC115962157, LOC115962207, LOC115962264, LOC115962272, LOC115962274, LOC115962490, LOC115962543, LOC115962719, LOC115962744, LOC115963321, LOC115963343,
LOC115963530, LOC115963755, LOC115963967, LOC115963989, LOC115964042, LOC115964077, LOC115964142, LOC115964184, LOC115965334, LOC115965355, LOC115965674, LOC115965851, LOC115965857, LOC115966105, LOC115967364, LOC115967609, LOC115968190, LOC115968364, LOC115968638, LOC115968870, LOC115968921, LOC115969056, LOC115969058, LOC115969097, LOC115969231,
LOC115969405, LOC115969572, LOC115969641, LOC115969993, LOC115970050, LOC115970746, LOC115970810, LOC115971242, LOC115971395, LOC115971527, LOC115971611, LOC115971652, LOC115971687, LOC115971688, LOC115971818, LOC115971924, LOC115971959, LOC115972163, LOC115972363, LOC115972389, LOC115973046, LOC115973670, LOC115973701, LOC115974344, LOC115974738,
LOC115974862, LOC115974900, LOC115975095, LOC115975142, LOC115975156, LOC115975793, LOC115975870, LOC115975952, LOC115976033, LOC115976171, LOC115976237, LOC115976314, LOC115976325, LOC115976451, LOC115976588, LOC115976598, LOC115976627, LOC115976854, LOC115977053, LOC115977057, LOC115977233, LOC115977464, LOC115977561, LOC115977663, LOC115978632,
LOC115978798, LOC115979022, LOC115979096, LOC115979143, LOC115979152, LOC115979606, LOC115979798, LOC115979831, LOC115979877, LOC115979895, LOC115980007, LOC115980008, LOC115980104, LOC115981154, LOC115981245, LOC115981493, LOC115981681, LOC115981881, LOC115982350, LOC115982544, LOC115982653, LOC115982847, LOC115983547, LOC115984085, LOC115984108,
LOC115984729, LOC115986326, LOC115986426, LOC115986866, LOC115986981, LOC115987089, LOC115987242, LOC115987265, LOC115987818, LOC115987895, LOC115987903, LOC115988037, LOC115988170, LOC115988340, LOC115988389, LOC115988500, LOC115989134, LOC115989381, LOC115989521, LOC115990036, LOC115990250, LOC115991859, LOC115992057, LOC115992169, LOC115992183,
LOC115992193, LOC115992287, LOC115992362, LOC115992384, LOC115992763, LOC115992940, LOC115993144, LOC115993148, LOC115993552, LOC115993644, LOC115994566, LOC115994613, LOC115994939, LOC115995108, LOC115995134, LOC115995266, LOC115995327, LOC115995493, MEE49, NAF1, NMD3, NUC-L1, NUFIP, PRMT3, PUM24,
PWP2, QL01p012272, QL01p019440, QL01p020763, QL01p022172, QL01p030365, QL01p030390, QL01p033107, QL01p036649, QL02p004496, QL02p010726, QL02p010735, QL02p017794, QL02p017875, QL02p037538, QL02p037802, QL02p038045, QL02p038768, QL02p055374, QL02p056435, QL02p057920, QL02p065039, QL02p065465, QL02p065474, QL02p070780,
QL02p070785, QL02p071249, QL02p075842, QL02p078163, QL02p079889, QL02p081740, QL02p082113, QL02p086813, QL02p100166, QL03p009300, QL03p014007, QL03p020041, QL03p027430, QL03p063368, QL03p064095, QL03p072399, QL04p005318, QL04p026571, QL04p026974, QL04p043670, QL04p047829, QL04p058903, QL04p060728, QL04p065285, QL04p073249,
QL04p081473, QL04p081834, QL05p000862, QL05p001132, QL05p082528, QL06p005538, QL06p007211, QL06p020805, QL06p021685, QL06p046231, QL06p048778, QL07p025506, QL07p025530, QL07p025806, QL07p038371, QL07p038789, QL07p039040, QL07p042170, QL07p043219, QL07p045258, QL07p045455, QL07p045476, QL07p048102, QL08p010032, QL08p019759,
QL08p040074, QL08p050661, QL08p054383, QL08p055790, QL08p056850, QL08p058924, QL09p006176, QL09p019008, QL09p019105, QL09p028029, QL09p039996, QL09p041181, QL09p051267, QL09p052136, QL10p004138, QL10p010983, QL11p031711, QL11p033993, QL11p034007, QL12p023536, QL12p023632, QL12p027406, QL12p031793, QL12p037406, QL12p037419,
QL12p038677, QL93p0100_0333, QL93p0205_0149, QL93p0381_0021, QL93p1961_0010, RH36, RID2, RPL16A, RPS15AE, RPS5A, TOZ

Protein biosynthesis > aminoacyl-tRNA synthetase activities (73):
- EDD1 (glycine-tRNA ligase)
- EMB2247 (protein EMBRYO DEFECTIVE 2247)
- EMB2369 (tRNA synthetase class I (I, L, M and V) family protein)
- EMB2768 (Tyrosyl-tRNA synthetase, class Ib, bacterial/mitochondrial)
- GATB
- HRS1 (Histidyl-tRNA synthetase 1)
- LOC115950677 (tryptophan--tRNA ligase, cytoplasmic-like)
- LOC115955716 (glycyl-tRNA synthetase / glycine-tRNA ligase)
- LOC115957256 (Amidase family protein)
- LOC115959906 (histidine--tRNA ligase, cytoplasmic-like)
- LOC115960613 (probable methionine--tRNA ligase)
- LOC115960904 (probable methionine--tRNA ligase)
- LOC115962200 (valine--tRNA ligase, mitochondrial 1-like)
- LOC115963155 (tRNA synthetase class I (I, L, M and V) family protein)
- LOC115963647 (tRNA synthetase beta subunit family protein)
- LOC115963775 (methionine--tRNA ligase, cytoplasmic-like)
- LOC115963882 (methionine--tRNA ligase, cytoplasmic-like)
- LOC115964148 (proline--tRNA ligase, cytoplasmic-like)
- LOC115968170 (glutamate--tRNA ligase, chloroplastic/mitochondrial-like)
- LOC115968374 (proline--tRNA ligase, cytoplasmic-like)
- LOC115969626 (tRNA synthetase class II (D, K and N) family protein)
- LOC115971851 (Tyrosyl-tRNA synthetase, class Ib, bacterial/mitochondrial)
- LOC115972463 (glutamyl-tRNA(Gln) amidotransferase subunit C)
- LOC115973389 (threonine--tRNA ligase, chloroplastic/mitochondrial 2-like)
- LOC115974307 (serine--tRNA ligase-like)
- LOC115975620 (arginine--tRNA ligase, chloroplastic/mitochondrial-like)
- LOC115979965 (seryl-tRNA synthetase / serine-tRNA ligase)
- LOC115980050 (Glutamyl/glutaminyl-tRNA synthetase, class Ic)
- LOC115986449 (phenylalanyl-tRNA synthetase class IIc family protein)
- LOC115990297 (Cysteinyl-tRNA synthetase, class Ia family protein)
- LOC115993643 (serine--tRNA ligase-like)
- LOC115995216 (lysine--tRNA ligase, cytoplasmic-like)
- NS2 (asparaginyl-tRNA synthetase 2)
- OVA1 (methionyl-tRNA synthetase / methionine-tRNA ligase / MetRS (cpMetRS))
- OVA5 (Lysyl-tRNA synthetase, class II)
- OVA6 (Class II aaRS and biotin synthetases superfamily protein)
- QL01p002114
- QL01p040852
- QL02p021081
- QL02p071976
- QL03p043876
- QL03p061952
- QL04p064927
- QL05p016520
- QL05p083460
- QL06p008943
- QL06p041077
- QL06p041099
- QL07p006103
- QL07p040810
- QL08p028982
- QL08p063032
- QL08p064889
- QL09p001806
- QL09p015520
- QL10p029183
- QL10p062797
- QL11p001805
- QL11p005215
- QL11p005259
- QL11p028781
- QL11p043704
- QL11p055386
- QL11p055697
- QL12p006954
- QL12p012112
- QL12p029110
- QL12p029213
- QL12p029302
- QL12p041028
- QL93p0073_0666
- SRS (Seryl-tRNA synthetase)
- SYNC1 (Class II aminoacyl-tRNA and biotin synthetases superfamily protein)

Protein biosynthesis > mRNA quality control (40):
EIF4A-III, EMB1441, LBA1, LOC115952588, LOC115953930, LOC115957287, LOC115957503, LOC115958889, LOC115958890, LOC115959862, LOC115961006, LOC115968000, LOC115968656, LOC115977574, LOC115980412, LOC115984915, LOC115986006, LOC115989545, LOC115994357, QL02p085909, QL02p098623, QL03p016928, QL04p029953, QL04p073782, QL04p095953,
QL05p015587, QL05p015727, QL05p031548, QL05p031553, QL05p031884, QL07p006029, QL07p043239, QL08p057163, QL09p024429, QL10p027384, QL12p024915, QL93p1902_0613, SMG7, UPF3, Y14

Protein biosynthesis > translation initiation (81):
- EIF3E (eukaryotic translation initiation factor 3E)
- EIF3K (eukaryotic translation initiation factor 3K)
- EIF4E (eukaryotic translation initiation factor 4E)
- EIFISO4G1 (MIF4G domain-containing protein / MA3 domain-containing protein)
- LOC115951339 (eukaryotic translation initiation factor 2 subunit beta-like)
- LOC115952679 (eukaryotic translation initiation factor 3 subunit C-like)
- LOC115953040 (eukaryotic translation initiation factor 3 subunit A-like)
- LOC115954068 (eukaryotic translation initiation factor 2B family protein / eIF-2B family protein)
- LOC115954299 (eukaryotic translation initiation factor 1A-like)
- LOC115956092 (protein translation factor SUI1 homolog 1)
- LOC115957683 (protein translation factor SUI1 homolog 1-like)
- LOC115958067 (eukaryotic translation initiation factor 3 subunit G-like)
- LOC115958525 (Translation initiation factor SUI1 family protein)
- LOC115960843 (eukaryotic translation initiation factor 2 subunit alpha homolog)
- LOC115963407 (NagB/RpiA/CoA transferase-like superfamily protein)
- LOC115968086 (polyadenylate-binding protein 8-like)
- LOC115969448 (eukaryotic initiation factor 4A-11)
- LOC115971406 (probable eukaryotic translation initiation factor 5-1)
- LOC115971608 (RNA polymerase I-associated factor PAF67)
- LOC115972842 (eukaryotic translation initiation factor 3 subunit M-like)
- LOC115974153 (polyadenylate-binding protein 2-like)
- LOC115974801 (eukaryotic translation initiation factor 3 subunit B-like)
- LOC115974832 (eukaryotic translation initiation factor-like)
- LOC115975742 (eukaryotic translation initiation factor 5-like)
- LOC115975832 (NagB/RpiA/CoA transferase-like superfamily protein)
- LOC115975919 (polyadenylate-binding protein 6-like)
- LOC115976274 (eukaryotic translation initiation factor 3 subunit M-like)
- LOC115977272 (eukaryotic translation initiation factor-like)
- LOC115980033 (Trimeric LpxA-like enzyme)
- LOC115981033 (transferases/nucleotidyltransferase)
- LOC115981806 (eukaryotic translation initiation factor 3 subunit I-like)
- LOC115982418 (eukaryotic translation initiation factor 4B2-like)
- LOC115984418 (eukaryotic translation initiation factor 2 subunit beta-like)
- LOC115985593 (eukaryotic translation initiation factor 3 subunit G-like)
- LOC115986061 (eukaryotic translation initiation factor 3 subunit J-like)
- LOC115986835 (eukaryotic translation initiation factor 4G-like)
- LOC115986935 (eukaryotic translation initiation factor 4G-like)
- LOC115987579 (eukaryotic translation initiation factor 1A)
- LOC115989738 (eukaryotic translation initiation factor 3 subunit A-like)
- LOC115991579 (eukaryotic initiation factor 4A-11-like)
- LOC115992255 (polyadenylate-binding protein 6-like)
- LOC115992565 (translation initiation factor eIF-2B subunit alpha-like)
- LOC115994189 (polyadenylate-binding protein 2)
- LOC115994204 (eukaryotic translation initiation factor 3 subunit D-like)
- LOC115994446 (eukaryotic translation initiation factor 3 subunit D-like)
- LOC115994918 (translation initiation factor eIF-2B subunit beta-like)
- LOC115994956 (eukaryotic translation initiation factor 2 subunit gamma-like)
- NCBP (Putative cap-binding protein)
- PAB7 (poly(A) binding protein 7)
- QL01p049619
- QL02p029270
- QL02p036527
- QL02p037048
- QL02p059987
- QL02p062102
- QL02p087594
- QL02p088243
- QL02p093542
- QL02p093563
- QL02p093571
- QL03p017837
- QL03p032698
- QL04p014082
- QL04p014151
- QL04p014453
- QL04p014818
- QL04p027147
- QL05p074956
- QL06p003632
- QL06p020774
- QL06p027657
- QL07p031835
- QL07p034910
- QL08p029774
- QL08p061462
- QL08p065006
- QL09p038205
- QL10p048816
- QL10p055731
- QL93p0073_0487
- QL93p2009_0049

Protein biosynthesis > translation elongation (35):
QL03p069981, LOC115969561, QL01p019344, LOC115977772, LOC115963979, DHS, LOC115986579, LOC115958273, QL02p101638, QL02p101788, LOC115961035, LOC115963603, LOC115977253, LOC115976522, QL07p018541, QL09p004783, QL03p070000, QL03p070009, QL02p101798, LOC115958272, LOC115982779, QL09p003189, LOC115965935, QL02p101642, LOC115953005,
QL10p003818, LOC115974524, LOC115974975, LOC115962681, LOC115951377, LOC115962154, LOC115987361, LOC115960471, LOC115989227, LOC115962538

Protein biosynthesis > translation termination (2):
LOC115971414 LOC115971415

Protein biosynthesis > organelle machinery (148):
EMB1688, EMB2394, EMB2726, EMB3113, EMB3126, EMB3129, EMB3136, GHS1, LOC115950139, LOC115950510, LOC115950795, LOC115951355, LOC115951383, LOC115952467, LOC115953378, LOC115953549, LOC115955430, LOC115955702, LOC115955730, LOC115956597, LOC115957112, LOC115957614, LOC115959232, LOC115960349, LOC115960501,
LOC115960502, LOC115962562, LOC115962819, LOC115963499, LOC115963774, LOC115965310, LOC115967549, LOC115968316, LOC115969205, LOC115969559, LOC115971402, LOC115972102, LOC115972443, LOC115972512, LOC115974411, LOC115974651, LOC115974949, LOC115975247, LOC115975737, LOC115975745, LOC115975746, LOC115975750, LOC115976099, LOC115976232, LOC115976474,
LOC115976711, LOC115976949, LOC115977066, LOC115977176, LOC115977569, LOC115978748, LOC115979173, LOC115979319, LOC115979375, LOC115980668, LOC115982646, LOC115982771, LOC115987109, LOC115987186, LOC115988487, LOC115989655, LOC115991620, LOC115992708, LOC115993879, LOC115994304, LOC115994381, LOC115994442, NFD3, PDF1A, PDF1B,
PNM1, PPR336, PRPL28, PRPS20, PSRP2, PSRP4, PSRP6, QL01p009000, QL01p023470, QL01p043998, QL02p009087, QL02p011400, QL02p022953, QL02p027188, QL02p031758, QL02p051926, QL02p072441, QL02p075960, QL02p093831, QL02p094215, QL03p067058, QL03p071250, QL04p006930, QL04p035341, QL04p035353,
QL04p073107, QL05p055594, QL05p055692, QL05p065593, QL05p065674, QL05p071977, QL06p000079, QL06p001969, QL06p039532, QL06p046214, QL07p023375, QL08p024701, QL08p042161, QL08p064442, QL09p002605, QL09p013331, QL09p050526, QL09p051040, QL10p005054, QL10p006794, QL10p008835, QL10p013461, QL10p027581, QL11p020935, QL11p021166,
QL11p029078, QL11p043888, QL12p004163, QL12p014161, QL12p024487, QL12p034519, QL93p0823_0003, QL93p1043_0021, QL93p1043_0025, QL93p1261_0001, QL93p1376_0002, RABE1B, RPL12-A, RPL21C, RPL24, RPL27, RPL3P, RPL4, RPL9, RPS1, RPS17, RPS9, RRF

Identifier: 17
Child terms with annotated genes: Protein biosynthesis > ribosome biogenesis (336); Protein biosynthesis > aminoacyl-tRNA synthetase activities (73); Protein biosynthesis > mRNA quality control (40); Protein biosynthesis > translation initiation (81); Protein biosynthesis > translation elongation (35); Protein biosynthesis > translation termination (2); Protein biosynthesis > organelle machinery (148)
